Organism: Phyllostachys edulis
Source: MapMan bin assignment (PLAZA 5.0)

Component (2):
PH02Gene07143 PH02Gene07140

MapMan bin: External stimuli response > pathogen > pattern-triggered immunity (PTI) network > fungal elicitor response > CERK1-LYK5 chitin receptor complex
Identifier: 26.9.1.2.1
Parent bin: External stimuli response > pathogen > pattern-triggered immunity (PTI) network > fungal elicitor response
Child terms with annotated genes: External stimuli response > pathogen > pattern-triggered immunity (PTI) network > fungal elicitor response > CERK1-LYK5 chitin receptor complex > component CERK1 (2)
